A KEGG organism pathway
Organism: Psychromonas ingrahamii (Prokaryotes > Bacteria > other Gammaproteobacteria > Psychromonas)
Projected from a reference pathway through KEGG orthologs, so not all of it need apply to this organism.

Reactions
Daidzin => Daidzein. Daidzin + H2O <=> Daidzein + beta-D-Glucose (R13051, EC 3.2.1.21). Catalysed by beta-glucosidase: Ping_0139, Ping_2107.
Genistin => Genistein. Genistin + H2O <=> Genistein + beta-D-Glucose (R13052, EC 3.2.1.21). Catalysed by beta-glucosidase: Ping_0139, Ping_2107.
Isoquercitrin => Quercetin. Isoquercitrin + H2O <=> Quercetin + beta-D-Glucose (R13065, EC 3.2.1.21). Catalysed by beta-glucosidase: Ping_0139, Ping_2107.
Naringenin 7-O-beta-D-glucoside => Naringenin. Naringenin 7-O-beta-D-glucoside + H2O <=> Naringenin + beta-D-Glucose (R13081, EC 3.2.1.21). Catalysed by beta-glucosidase: Ping_0139, Ping_2107.

Name of this pathway: Degradation of flavonoids - Psychromonas ingrahamii
KEGG pathway pin00946
Class: Metabolism > Biosynthesis of other secondary metabolites

Flavonoids are polyphenolic compounds with the C6-C3-C6 skeleton structure. Natural flavonoids, including their O-glycoside and C-glycoside forms, are synthesized as plant secondary metabolites and thus ubiquitously found in foods of plant origin. Because of the potential health benefits of dietary flavonoids, there has been much interest in characterizing the involvement of gut microbiome and identifying key metabolites and their interactions. For example, equol metabolized from soy products is known to have estrogenic activity.
